Protein modification > glycosylation > N-linked glycosylation > dolichol-phosphate-linked oligosaccharide precursor assembly > ALG13-ALG14 UDP-N-acetylglucosamine transferase heterodimer > membrane-anchor component ALG14
Brassica rapa, MapMan bin assignment (PLAZA 5.0)

Identifier: 18.1.1.4.2.2
Parent bin: Protein modification > glycosylation > N-linked glycosylation > dolichol-phosphate-linked oligosaccharide precursor assembly > ALG13-ALG14 UDP-N-acetylglucosamine transferase heterodimer

Genes assigned to this bin (2):
- BraA01t00965Z
- BraA03t14197Z
